glycolysis III (from glucose) in Scytosiphon promiscuus
Subsystem of fwgem Scytosiphon promiscuus MALE, a genome-scale metabolic model of Scytosiphon promiscuus. It holds 11 reactions and 53 genes.

1. 2-Phospho-D-glycerate hydro-lyase (2PGADEHYDRAT-RXN)
   2-phospho-D-glycerate <=> phosphoenolpyruvate + H2O  (cytosol)
   Genes: (S_promiscuus_M_contig13_2275_1) or (S_promiscuus_M_contig4_12123_1) or (S_promiscuus_M_contig14_2866_1)

2. ATP:pyruvate O2-phosphotransferase (PEPDEPHOS-RXN)
   H+ + phosphoenolpyruvate + ADP => pyruvate + ATP  (cytosol)
   Genes: (S_promiscuus_M_contig14_2867_1) or (S_promiscuus_M_contig5_14930_1) or (S_promiscuus_M_contig3_9101_1) or (S_promiscuus_M_contig42_13280_1)

3. phosphoglycerate mutase (3PGAREARR-RXN)
   2-phospho-D-glycerate <=> 3-phospho-D-glycerate  (cytosol)
   Genes: S_promiscuus_M_contig9_19121_1

4. ATP:3-phospho-D-glycerate 1-phosphotransferase (PHOSGLYPHOS-RXN)
   3-phospho-D-glycerate + ATP <=> 3-phospho-D-glyceroyl phosphate + ADP  (cytosol)
   Genes: (S_promiscuus_M_contig19_4481_1) or (S_promiscuus_M_contig36_11152_1) or (S_promiscuus_M_contig19_4571_1) or (S_promiscuus_M_contig23_6772_1) or (S_promiscuus_M_contig2_5305_1) or (S_promiscuus_M_contig34_10779_1) or (S_promiscuus_M_contig22_6421_1) or (S_promiscuus_M_contig4_12654_1) or (S_promiscuus_M_contig19_4571_1 and S_promiscuus_M_contig36_11152_1) or (S_promiscuus_M_contig5_14564_1 and S_promiscuus_M_contig5_14565_1)

5. D-Glyceraldehyde-3-phosphate:NAD+ oxidoreductase(phosphorylating) (GAPOXNPHOSPHN-RXN)
   D-glyceraldehyde 3-phosphate + phosphate + NAD+ <=> H+ + 3-phospho-D-glyceroyl phosphate + NADH  (cytosol)
   Genes: (S_promiscuus_M_contig22_6363_1) or (S_promiscuus_M_contig5_14657_1) or (S_promiscuus_M_contig62_16767_1) or (S_promiscuus_M_contig18_4263_1) or (S_promiscuus_M_contig22_6542_1) or (S_promiscuus_M_contig32_10142_1) or (S_promiscuus_M_contig31_9842_1) or (S_promiscuus_M_contig62_16767_1 and S_promiscuus_M_contig32_10142_1)

6. 2-Phospho-D-glycerate 2,3-phosphomutase (RXN-15513)
   2-phospho-D-glycerate <=> 3-phospho-D-glycerate  (cytosol)
   Genes: (S_promiscuus_M_contig9_19121_1) or (S_promiscuus_M_contig1_509_1) or (S_promiscuus_M_contig35_10857_1) or (S_promiscuus_M_contig3_8798_1) or (S_promiscuus_M_contig31_9927_1) or (S_promiscuus_M_contig56_15698_1) or (S_promiscuus_M_contig9_19031_1) or (S_promiscuus_M_contig59_15895_1)

7. ATP:D-glucose 6-phosphotransferase (GLUCOKIN-RXN)
   D-glucopyranose + ATP => D-glucopyranose 6-phosphate + ADP + H+  (cytosol)
   Genes: (S_promiscuus_M_contig13_2356_1) or (S_promiscuus_M_contig8_17960_1) or (S_promiscuus_M_contig28_8276_1)

8. beta-D-Glucose 6-phosphate ketol-isomerase (PGLUCISOM-RXN)
   α-D-glucose 6-phosphate <=> β-D-fructofuranose 6-phosphate  (cytosol)
   Genes: (S_promiscuus_M_contig46_13898_1) or (S_promiscuus_M_contig12_1845_1) or (S_promiscuus_M_contig18_4293_1) or (S_promiscuus_M_contig46_13898_1 and S_promiscuus_M_contig12_1845_1)

9. 6-phosphofructokinase (6PFRUCTPHOS-RXN)
   ATP + β-D-fructofuranose 6-phosphate => H+ + ADP + β-D-fructofuranose 1,6-bisphosphate  (cytosol)
   Genes: (S_promiscuus_M_contig5_14763_1) or (S_promiscuus_M_contig2_5602_1) or (S_promiscuus_M_contig37_11331_1) or (S_promiscuus_M_contig8_18377_1) or (S_promiscuus_M_contig5_14763_1 and S_promiscuus_M_contig37_11331_1)

10. 1,6-Diphosphofructose aldolase (F16ALDOLASE-RXN)
   β-D-fructofuranose 1,6-bisphosphate <=> D-glyceraldehyde 3-phosphate + glycerone phosphate  (cytosol)
   Genes: (S_promiscuus_M_contig4_12542_1) or (S_promiscuus_M_contig16_3410_1) or (S_promiscuus_M_contig56_15638_1) or (S_promiscuus_M_contig9_18998_1) or (S_promiscuus_M_contig11_1594_1) or (S_promiscuus_M_contig7_17065_1) or (S_promiscuus_M_contig2_5274_1) or (S_promiscuus_M_contig48_14054_1) or (S_promiscuus_M_contig6_15980_1) or (S_promiscuus_M_contig56_15638_1 and S_promiscuus_M_contig56_15637_1)

11. D-Glyceraldehyde-3-phosphate ketol-isomerase (TRIOSEPISOMERIZATION-RXN)
   D-glyceraldehyde 3-phosphate <=> glycerone phosphate  (cytosol)
   Genes: (S_promiscuus_M_contig31_9842_1) or (S_promiscuus_M_contig65_16864_1) or (S_promiscuus_M_contig22_6542_1)

Genes: S_promiscuus_M_contig13_2275_1, S_promiscuus_M_contig4_12123_1, S_promiscuus_M_contig14_2866_1, S_promiscuus_M_contig9_19121_1, S_promiscuus_M_contig5_14763_1, S_promiscuus_M_contig2_5602_1, S_promiscuus_M_contig37_11331_1, S_promiscuus_M_contig8_18377_1, S_promiscuus_M_contig4_12542_1, S_promiscuus_M_contig16_3410_1, S_promiscuus_M_contig56_15638_1, S_promiscuus_M_contig9_18998_1, S_promiscuus_M_contig11_1594_1, S_promiscuus_M_contig7_17065_1, S_promiscuus_M_contig2_5274_1, S_promiscuus_M_contig48_14054_1, S_promiscuus_M_contig6_15980_1, S_promiscuus_M_contig56_15637_1, S_promiscuus_M_contig22_6363_1, S_promiscuus_M_contig5_14657_1, S_promiscuus_M_contig62_16767_1, S_promiscuus_M_contig18_4263_1, S_promiscuus_M_contig22_6542_1, S_promiscuus_M_contig32_10142_1, S_promiscuus_M_contig31_9842_1, S_promiscuus_M_contig13_2356_1, S_promiscuus_M_contig8_17960_1, S_promiscuus_M_contig28_8276_1, S_promiscuus_M_contig14_2867_1, S_promiscuus_M_contig5_14930_1, S_promiscuus_M_contig3_9101_1, S_promiscuus_M_contig42_13280_1, S_promiscuus_M_contig46_13898_1, S_promiscuus_M_contig12_1845_1, S_promiscuus_M_contig18_4293_1, S_promiscuus_M_contig19_4481_1, S_promiscuus_M_contig36_11152_1, S_promiscuus_M_contig19_4571_1, S_promiscuus_M_contig23_6772_1, S_promiscuus_M_contig2_5305_1, S_promiscuus_M_contig34_10779_1, S_promiscuus_M_contig22_6421_1, S_promiscuus_M_contig4_12654_1, S_promiscuus_M_contig5_14564_1, S_promiscuus_M_contig5_14565_1, S_promiscuus_M_contig1_509_1, S_promiscuus_M_contig35_10857_1, S_promiscuus_M_contig3_8798_1, S_promiscuus_M_contig31_9927_1, S_promiscuus_M_contig56_15698_1, S_promiscuus_M_contig9_19031_1, S_promiscuus_M_contig59_15895_1, S_promiscuus_M_contig65_16864_1